Organism: Avicennia marina
Source: MapMan bin assignment (PLAZA 5.0)

Genes assigned to this bin (22):
MSTRG.998, MSTRG.8260, MSTRG.17025, MSTRG.9780, MSTRG.18823, MSTRG.8059, MSTRG.18825, MSTRG.18822, MSTRG.24384, MSTRG.10780, MSTRG.17193, MSTRG.27813, MSTRG.5620, MSTRG.3797, MSTRG.7016, MSTRG.5277, MSTRG.25816, MSTRG.4570, MSTRG.20983, MSTRG.22020, MSTRG.4891, MSTRG.8803

MapMan bin: Protein modification > protein folding > protein folding catalyst (FKBP)
Identifier: 18.13.2
Parent bin: Protein modification > protein folding
